Menaquinone biosynthesis in Centipeda artemidis F0399

Class: Quinol/quinone metabolism. Proteins placed by automatic annotation (unreviewed entries).

Member: aminodeoxyfutalosine synthase (EC 2.5.1.120). Genes: mqnE (HMPREF9555_00774, E7N1C1), mqnE (HMPREF9555_00779, E7N1C6)
  3-[(1-carboxyvinyl)-oxy]benzoate + S-adenosyl-L-methionine + H2O = 6-amino-6-deoxyfutalosine + hydrogencarbonate + L-methionine + H(+) [RHEA:33075]
Member: cyclic dehypoxanthinyl futalosine synthase (EC 1.21.98.1). Genes: mqnC (HMPREF9555_00780, E7N1C7)
  dehypoxanthine futalosine + S-adenosyl-L-methionine = cyclic dehypoxanthinylfutalosinate + 5'-deoxyadenosine + L-methionine + H(+) [RHEA:33083]
Member: chorismate dehydratase (EC 4.2.1.151). Genes: mqnA (HMPREF9555_00695, E7N144)
  chorismate = 3-[(1-carboxyvinyl)-oxy]benzoate + H2O [RHEA:40051]
